Organism: Cucumis sativus L.
Source: MapMan bin assignment (PLAZA 5.0)

Genes assigned to this bin (1):
- CsaV3_4G010120

MapMan bin: Photosynthesis > photophosphorylation > cytochrome b6/f complex > assembly > assembly factor (HCF222)
Identifier: 1.1.2.9.4
Parent bin: Photosynthesis > photophosphorylation > cytochrome b6/f complex > assembly
